MapMan bin: Protein biosynthesis > translation initiation > Pre-Initiation Complex (PIC) module > eIF2 Met-tRNA binding factor activity > eIF2-GDP recycling complex (eIF2B) > component eIF2B-delta
Species: Gossypium hirsutum
Database: MapMan bin assignment (PLAZA 5.0)
Identifier: 17.4.1.2.3.4
Parent bin: Protein biosynthesis > translation initiation > Pre-Initiation Complex (PIC) module > eIF2 Met-tRNA binding factor activity > eIF2-GDP recycling complex (eIF2B)

Genes assigned to this bin (4):
Gohir.A08G036700 Gohir.D08G047300 Gohir.A09G044900 Gohir.D09G046600
